One subsystem of AGORA2 Paenibacillus tuaregi DSM 102801, a genome-scale metabolic model of Paenibacillus tuaregi DSM 102801, version 2.01: 4 reactions and 6 genes.
Reactions are grouped by the subsystem they have in other AGORA2 strains.

1. 2-oxobutanoate:ferredoxin 2-oxidoreductase (CoA-propionylating)
   2-Oxobutanoate + CoA + Oxidized ferredoxin + H+ <-> CO2 + Reduced ferredoxin + Propanoyl-CoA  (cytoplasm)
   Genes: BN6628_RS03935 or BN6628_RS03935 or BN6628_RS03940 or BN6628_RS03940

2. Acylyl-CoA reductase
   H+ + NADPH + acryloyl-CoA(4-) <-> NADP+ + Propanoyl-CoA  (cytoplasm)
   Genes: BN6628_RS16120

3. Acetoacetyl Coenzyme A:Acetate Coa-Transferase, EC 6.2.1.16
   Acetoacetate + ATP + CoA -> Acetoacetyl-CoA + AMP + Diphosphate  (cytoplasm)
   Genes: BN6628_RS13935 or BN6628_RS07225

4. 2-Oxobutanoate formate lyase, EC 2.3.1.54
   2-Oxobutanoate + CoA -> Formate + Propanoyl-CoA  (cytoplasm)
   Genes: BN6628_RS09710

Subsystem: Propanoate metabolism